Organism: Actinomycetospora cinnamomea. Proteins placed by automatic annotation (unreviewed entries).

Member: molybdopterin molybdotransferase (EC 2.10.1.1). Genes: C8D89_102234 (A0A2U1FLN0), C8D89_101838 (A0A2U1FS29)
  adenylyl-molybdopterin + molybdate = Mo-molybdopterin + AMP + H(+) [RHEA:35047]
Member: GTP 3',8-cyclase (EC 4.1.99.22). Genes: moaA (C8D89_102328, A0A2U1FLX1)
  GTP + AH2 + S-adenosyl-L-methionine = (8S)-3',8-cyclo-7,8-dihydroguanosine 5'-triphosphate + 5'-deoxyadenosine + L-methionine + A + H(+) [RHEA:49576]
Member: cyclic pyranopterin monophosphate synthase (EC 4.6.1.17). Genes: moaC (C8D89_102253, A0A2U1FLM0)
  (8S)-3',8-cyclo-7,8-dihydroguanosine 5'-triphosphate = cyclic pyranopterin phosphate + diphosphate [RHEA:49580]
Other members. Genes: C8D89_102254 (A0A2U1FLQ1)

Pathway: molybdopterin biosynthesis (cofactor biosynthesis) in Actinomycetospora cinnamomea.
